Organism: Rattus rattus
Source: Rat Genome Database Pathway Ontology annotations
Evidence codes: ISO sequence orthology

Genes annotated directly (1):
- Bhmt (betaine--homocysteine S-methyltransferase): ISO from SMPDB; ISO PMID:15845641; ISO PMID:20346934

Genes annotated directly: ISO from SMPDB (5):
Ahcy, Aldh7a1, Chdh, Mat2b, Mtr

Pathway: remethylation pathway of homocysteine metabolism - cobalamin independent, betaine dependent
The route of homocysteine remethyation to methionine that mainly occurs in the liver and requires betaine as the methyl donor.
Identifier: PW:0000401
Parent terms: part of homocysteine metabolic pathway
